Organism: Candidatus Bodocaedibacter vickermanii. Proteins placed by automatic annotation (unreviewed entries).

Sub-pathway: CDP-diacylglycerol from sn-glycerol 3-phosphate
Step 3 of 3: phosphatidate cytidylyltransferase (EC 2.7.7.41). Genes: cdsA (CPBP_00488, A0A7L9RT36)
  a 1,2-diacyl-sn-glycero-3-phosphate + CTP + H(+) = a CDP-1,2-diacyl-sn-glycerol + diphosphate [RHEA:16229]

Pathway: CDP-diacylglycerol biosynthesis (phospholipid metabolism) in Candidatus Bodocaedibacter vickermanii.
